UMP biosynthesis via de novo pathway in Scytonema hofmannii PCC 7110

Class: Pyrimidine metabolism. Proteins placed by automatic annotation (unreviewed entries).

Sub-pathway: (S)-dihydroorotate from bicarbonate
Step 1 of 3: carbamoyl-phosphate synthase (glutamine-hydrolyzing) (EC 6.3.5.5); glutaminase (EC 3.5.1.2). Genes: carA (WA1_08315, A0A139WSE1)
  hydrogencarbonate + L-glutamine + 2 ATP + H2O = carbamoyl phosphate + L-glutamate + 2 ADP + phosphate + 2 H(+) [RHEA:18633]
  L-glutamine + H2O = L-glutamate + NH4(+) [RHEA:15889]
Step 1 of 3: carbamoyl-phosphate synthase (glutamine-hydrolyzing) (EC 6.3.5.5); carbamoyl-phosphate synthase (ammonia) (EC 6.3.4.16). Genes: carB (WA1_41250, A0A139WUQ7)
  hydrogencarbonate + L-glutamine + 2 ATP + H2O = carbamoyl phosphate + L-glutamate + 2 ADP + phosphate + 2 H(+) [RHEA:18633]
  hydrogencarbonate + NH4(+) + 2 ATP = carbamoyl phosphate + 2 ADP + phosphate + 2 H(+) [RHEA:18029]
Step 2 of 3: aspartate carbamoyltransferase (EC 2.1.3.2). Genes: pyrB (WA1_38755, A0A139X0P4)
  carbamoyl phosphate + L-aspartate = N-carbamoyl-L-aspartate + phosphate + H(+) [RHEA:20013]

Sub-pathway: orotate from (S)-dihydroorotate (quinone route)
Step 1 of 1: dihydroorotate dehydrogenase (quinone) (EC 1.3.5.2). Genes: pyrD (WA1_29425, A0A139X5U4)
  (S)-dihydroorotate + a quinone = orotate + a quinol [RHEA:30187]

Sub-pathway: UMP from orotate
Step 1 of 2: orotate phosphoribosyltransferase (EC 2.4.2.10). Genes: pyrE (WA1_33140, A0A139X2L2), pyrE (WA1_12855, A0A139XE73)
  orotidine 5'-phosphate + diphosphate = orotate + 5-phospho-alpha-D-ribose 1-diphosphate [RHEA:10380]
Step 2 of 2: orotidine-5'-phosphate decarboxylase (EC 4.1.1.23). Genes: pyrF (WA1_41315, A0A139WUU1)
  orotidine 5'-phosphate + H(+) = UMP + CO2 [RHEA:11596]
Step 2 of 2: orotidine-5'-phosphate decarboxylase (EC 4.1.1.23); orotate phosphoribosyltransferase (EC 2.4.2.10). Genes: pyrE (WA1_10800, A0A139XFZ2)
  orotidine 5'-phosphate + H(+) = UMP + CO2 [RHEA:11596]
  orotidine 5'-phosphate + diphosphate = orotate + 5-phospho-alpha-D-ribose 1-diphosphate [RHEA:10380]
